PS > photorespiration > glycolate oxydase
Physcomitrium patens, MapMan bin assignment (MapMan 3, cosmoss V1.6)

Identifier: 1.2.2
Parent bin: PS > photorespiration

Genes assigned to this bin (17):
Pp1s109_241V6.1, Pp1s109_241V6.10, Pp1s109_241V6.11, Pp1s109_241V6.2, Pp1s109_241V6.3, Pp1s109_241V6.4, Pp1s109_241V6.5, Pp1s109_241V6.6, Pp1s109_241V6.7, Pp1s109_241V6.8, Pp1s109_241V6.9, Pp1s12_209V6.1, Pp1s12_209V6.2, Pp1s12_209V6.3, Pp1s293_40V6.1, Pp1s33_207V6.1, Pp1s33_207V6.2
